Regulon: PSME_00017677 targets
Species: Pseudotsuga menziesii
Database: PlantRegMap
Method: promoter scan with the factor's binding motif, no further support

Genes with the motif in their promoter (1064):
PSME_00000151, PSME_00000165, PSME_00000193, PSME_00000321, PSME_00000338, PSME_00000370, PSME_00000457, PSME_00000525, PSME_00000627, PSME_00000682, PSME_00000812, PSME_00000824, PSME_00000974, PSME_00000983, PSME_00001041, PSME_00001077, PSME_00001171, PSME_00001181, PSME_00001227, PSME_00001230, PSME_00001347, PSME_00001440, PSME_00001447, PSME_00001492, PSME_00001499,
PSME_00001708, PSME_00001716, PSME_00001757, PSME_00001810, PSME_00001842, PSME_00001845, PSME_00001910, PSME_00002109, PSME_00002192, PSME_00002390, PSME_00002508, PSME_00002593, PSME_00002597, PSME_00002652, PSME_00002686, PSME_00002695, PSME_00002752, PSME_00002985, PSME_00003020, PSME_00003047, PSME_00003054, PSME_00003221, PSME_00003236, PSME_00003247, PSME_00003392,
PSME_00003401, PSME_00003424, PSME_00003723, PSME_00003760, PSME_00003831, PSME_00003900, PSME_00003924, PSME_00004021, PSME_00004041, PSME_00004274, PSME_00004288, PSME_00004310, PSME_00004347, PSME_00004375, PSME_00004399, PSME_00004728, PSME_00004754, PSME_00004829, PSME_00004853, PSME_00004871, PSME_00004972, PSME_00005100, PSME_00005226, PSME_00005240, PSME_00005243,
PSME_00005264, PSME_00005383, PSME_00005425, PSME_00005432, PSME_00005446, PSME_00005527, PSME_00005597, PSME_00005727, PSME_00005731, PSME_00005751, PSME_00005912, PSME_00005913, PSME_00005975, PSME_00005995, PSME_00006067, PSME_00006234, PSME_00006366, PSME_00006474, PSME_00006527, PSME_00006584, PSME_00006596, PSME_00006598, PSME_00006624, PSME_00006625, PSME_00006635,
PSME_00006655, PSME_00006687, PSME_00006700, PSME_00006745, PSME_00006934, PSME_00007029, PSME_00007067, PSME_00007198, PSME_00007204, PSME_00007222, PSME_00007224, PSME_00007352, PSME_00007445, PSME_00007488, PSME_00007505, PSME_00007596, PSME_00007632, PSME_00007638, PSME_00007650, PSME_00007736, PSME_00007740, PSME_00007770, PSME_00007821, PSME_00007851, PSME_00007935,
PSME_00007938, PSME_00007939, PSME_00008076, PSME_00008107, PSME_00008116, PSME_00008137, PSME_00008156, PSME_00008192, PSME_00008219, PSME_00008321, PSME_00008410, PSME_00008417, PSME_00008532, PSME_00008633, PSME_00008680, PSME_00008700, PSME_00008928, PSME_00008952, PSME_00008984, PSME_00008985, PSME_00009005, PSME_00009044, PSME_00009194, PSME_00009224, PSME_00009301,
PSME_00009336, PSME_00009337, PSME_00009400, PSME_00009499, PSME_00009573, PSME_00009605, PSME_00009653, PSME_00009661, PSME_00009667, PSME_00009723, PSME_00009724, PSME_00009783, PSME_00009986, PSME_00010071, PSME_00010144, PSME_00010168, PSME_00010262, PSME_00010263, PSME_00010284, PSME_00010307, PSME_00010341, PSME_00010466, PSME_00010515, PSME_00010579, PSME_00010590,
PSME_00010715, PSME_00010834, PSME_00010841, PSME_00010842, PSME_00010923, PSME_00010986, PSME_00011037, PSME_00011085, PSME_00011210, PSME_00011233, PSME_00011269, PSME_00011303, PSME_00011333, PSME_00011411, PSME_00011527, PSME_00011528, PSME_00011538, PSME_00011560, PSME_00011619, PSME_00011741, PSME_00011762, PSME_00011866, PSME_00011922, PSME_00011944, PSME_00011949,
PSME_00011990, PSME_00011992, PSME_00012067, PSME_00012101, PSME_00012123, PSME_00012137, PSME_00012238, PSME_00012287, PSME_00012292, PSME_00012322, PSME_00012341, PSME_00012361, PSME_00012365, PSME_00012422, PSME_00012555, PSME_00012566, PSME_00012675, PSME_00012690, PSME_00012838, PSME_00012883, PSME_00012916, PSME_00012951, PSME_00012979, PSME_00013014, PSME_00013149,
PSME_00013232, PSME_00013235, PSME_00013257, PSME_00013280, PSME_00013352, PSME_00013399, PSME_00013470, PSME_00013491, PSME_00013497, PSME_00013549, PSME_00013587, PSME_00013710, PSME_00013754, PSME_00013892, PSME_00013924, PSME_00014014, PSME_00014023, PSME_00014047, PSME_00014053, PSME_00014120, PSME_00014179, PSME_00014321, PSME_00014435, PSME_00014503, PSME_00014528,
PSME_00014561, PSME_00014570, PSME_00014662, PSME_00014737, PSME_00014795, PSME_00014834, PSME_00014864, PSME_00014890, PSME_00014942, PSME_00014946, PSME_00015019, PSME_00015078, PSME_00015166, PSME_00015171, PSME_00015259, PSME_00015345, PSME_00015444, PSME_00015447, PSME_00015606, PSME_00015607, PSME_00015622, PSME_00015632, PSME_00015701, PSME_00015716, PSME_00015774,
PSME_00015815, PSME_00015860, PSME_00015976, PSME_00016040, PSME_00016084, PSME_00016090, PSME_00016126, PSME_00016252, PSME_00016344, PSME_00016347, PSME_00016441, PSME_00016497, PSME_00016498, PSME_00016631, PSME_00016760, PSME_00016793, PSME_00016818, PSME_00016867, PSME_00016870, PSME_00016873, PSME_00016941, PSME_00016975, PSME_00017009, PSME_00017076, PSME_00017178,
PSME_00017243, PSME_00017267, PSME_00017297, PSME_00017348, PSME_00017482, PSME_00017562, PSME_00017590, PSME_00017625, PSME_00017684, PSME_00017694, PSME_00017735, PSME_00017776, PSME_00017802, PSME_00017831, PSME_00017835, PSME_00017899, PSME_00018072, PSME_00018158, PSME_00018165, PSME_00018272, PSME_00018296, PSME_00018330, PSME_00018396, PSME_00018415, PSME_00018416,
PSME_00018507, PSME_00018531, PSME_00018547, PSME_00018613, PSME_00018721, PSME_00018823, PSME_00018917, PSME_00019007, PSME_00019063, PSME_00019068, PSME_00019113, PSME_00019138, PSME_00019143, PSME_00019220, PSME_00019227, PSME_00019244, PSME_00019336, PSME_00019348, PSME_00019538, PSME_00019582, PSME_00019584, PSME_00019612, PSME_00019678, PSME_00019870, PSME_00019876,
PSME_00019934, PSME_00019958, PSME_00020021, PSME_00020028, PSME_00020034, PSME_00020070, PSME_00020102, PSME_00020167, PSME_00020237, PSME_00020433, PSME_00020437, PSME_00020468, PSME_00020471, PSME_00020499, PSME_00020518, PSME_00020624, PSME_00020797, PSME_00020836, PSME_00020963, PSME_00021018, PSME_00021041, PSME_00021076, PSME_00021095, PSME_00021122, PSME_00021124,
PSME_00021150, PSME_00021203, PSME_00021207, PSME_00021208, PSME_00021240, PSME_00021252, PSME_00021302, PSME_00021327, PSME_00021365, PSME_00021378, PSME_00021448, PSME_00021512, PSME_00021530, PSME_00021678, PSME_00021691, PSME_00022007, PSME_00022210, PSME_00022222, PSME_00022227, PSME_00022242, PSME_00022323, PSME_00022353, PSME_00022679, PSME_00022729, PSME_00022842,
PSME_00022895, PSME_00023112, PSME_00023130, PSME_00023152, PSME_00023358, PSME_00023369, PSME_00023410, PSME_00023423, PSME_00023447, PSME_00023453, PSME_00023506, PSME_00023528, PSME_00023532, PSME_00023594, PSME_00023708, PSME_00023765, PSME_00023781, PSME_00023818, PSME_00023837, PSME_00023935, PSME_00023954, PSME_00023957, PSME_00024028, PSME_00024058, PSME_00024148,
PSME_00024216, PSME_00024276, PSME_00024355, PSME_00024418, PSME_00024518, PSME_00024580, PSME_00024649, PSME_00024684, PSME_00024696, PSME_00024757, PSME_00024823, PSME_00025126, PSME_00025223, PSME_00025258, PSME_00025266, PSME_00025303, PSME_00025327, PSME_00025417, PSME_00025422, PSME_00025450, PSME_00025465, PSME_00025472, PSME_00025584, PSME_00025650, PSME_00025657,
PSME_00025688, PSME_00025712, PSME_00025881, PSME_00025916, PSME_00025923, PSME_00025924, PSME_00025993, PSME_00026028, PSME_00026111, PSME_00026134, PSME_00026157, PSME_00026229, PSME_00026230, PSME_00026237, PSME_00026244, PSME_00026256, PSME_00026282, PSME_00026294, PSME_00026397, PSME_00026726, PSME_00026743, PSME_00026749, PSME_00026864, PSME_00026865, PSME_00026934,
PSME_00026957, PSME_00027038, PSME_00027142, PSME_00027151, PSME_00027217, PSME_00027218, PSME_00027256, PSME_00027269, PSME_00027385, PSME_00027434, PSME_00027474, PSME_00027526, PSME_00027600, PSME_00027645, PSME_00027672, PSME_00027675, PSME_00027785, PSME_00027908, PSME_00027919, PSME_00027935, PSME_00028005, PSME_00028052, PSME_00028064, PSME_00028094, PSME_00028095,
PSME_00028098, PSME_00028217, PSME_00028276, PSME_00028372, PSME_00028419, PSME_00028437, PSME_00028478, PSME_00028488, PSME_00028693, PSME_00028753, PSME_00028848, PSME_00028882, PSME_00029036, PSME_00029043, PSME_00029087, PSME_00029231, PSME_00029271, PSME_00029285, PSME_00029347, PSME_00029547, PSME_00029600, PSME_00029601, PSME_00029633, PSME_00029651, PSME_00029659,
PSME_00029692, PSME_00029696, PSME_00029731, PSME_00029784, PSME_00029962, PSME_00030058, PSME_00030079, PSME_00030093, PSME_00030128, PSME_00030152, PSME_00030159, PSME_00030233, PSME_00030287, PSME_00030486, PSME_00030501, PSME_00030630, PSME_00030724, PSME_00030754, PSME_00030783, PSME_00031087, PSME_00031150, PSME_00031268, PSME_00031269, PSME_00031283, PSME_00031391,
PSME_00031495, PSME_00031544, PSME_00031649, PSME_00031713, PSME_00031765, PSME_00031789, PSME_00031802, PSME_00031817, PSME_00031839, PSME_00031994, PSME_00032009, PSME_00032072, PSME_00032094, PSME_00032101, PSME_00032126, PSME_00032154, PSME_00032170, PSME_00032243, PSME_00032251, PSME_00032287, PSME_00032299, PSME_00032338, PSME_00032366, PSME_00032448, PSME_00032461,
PSME_00032513, PSME_00032517, PSME_00032583, PSME_00032629, PSME_00032683, PSME_00032694, PSME_00032712, PSME_00032751, PSME_00032759, PSME_00032775, PSME_00032862, PSME_00032943, PSME_00032959, PSME_00033006, PSME_00033100, PSME_00033123, PSME_00033163, PSME_00033214, PSME_00033326, PSME_00033459, PSME_00033473, PSME_00033483, PSME_00033609, PSME_00033611, PSME_00033637,
PSME_00033658, PSME_00033701, PSME_00033736, PSME_00033832, PSME_00033834, PSME_00033985, PSME_00034126, PSME_00034166, PSME_00034195, PSME_00034329, PSME_00034336, PSME_00034338, PSME_00034364, PSME_00034473, PSME_00034494, PSME_00034542, PSME_00034632, PSME_00034765, PSME_00034807, PSME_00034868, PSME_00034970, PSME_00035119, PSME_00035158, PSME_00035198, PSME_00035229,
PSME_00035277, PSME_00035284, PSME_00035285, PSME_00035293, PSME_00035307, PSME_00035340, PSME_00035382, PSME_00035405, PSME_00035477, PSME_00035617, PSME_00035803, PSME_00035814, PSME_00035861, PSME_00035957, PSME_00035969, PSME_00036034, PSME_00036038, PSME_00036094, PSME_00036135, PSME_00036178, PSME_00036195, PSME_00036358, PSME_00036406, PSME_00036410, PSME_00036452,
PSME_00036454, PSME_00036647, PSME_00036648, PSME_00036653, PSME_00036685, PSME_00036686, PSME_00036773, PSME_00036779, PSME_00036795, PSME_00036831, PSME_00036868, PSME_00036869, PSME_00036899, PSME_00036926, PSME_00036980, PSME_00037060, PSME_00037063, PSME_00037118, PSME_00037134, PSME_00037145, PSME_00037186, PSME_00037204, PSME_00037262, PSME_00037280, PSME_00037282,
PSME_00037283, PSME_00037462, PSME_00037469, PSME_00037556, PSME_00037585, PSME_00037617, PSME_00037618, PSME_00037631, PSME_00037775, PSME_00037820, PSME_00037824, PSME_00037831, PSME_00038004, PSME_00038043, PSME_00038076, PSME_00038152, PSME_00038175, PSME_00038241, PSME_00038298, PSME_00038335, PSME_00038352, PSME_00038415, PSME_00038468, PSME_00038479, PSME_00038486,
PSME_00038498, PSME_00038501, PSME_00038534, PSME_00038542, PSME_00038755, PSME_00038783, PSME_00038864, PSME_00038875, PSME_00038923, PSME_00039089, PSME_00039347, PSME_00039434, PSME_00039493, PSME_00039524, PSME_00039559, PSME_00039612, PSME_00039639, PSME_00039681, PSME_00039685, PSME_00039742, PSME_00039756, PSME_00039804, PSME_00039805, PSME_00039880, PSME_00039939,
PSME_00039966, PSME_00039974, PSME_00039993, PSME_00040011, PSME_00040022, PSME_00040095, PSME_00040158, PSME_00040191, PSME_00040199, PSME_00040281, PSME_00040371, PSME_00040475, PSME_00040480, PSME_00040499, PSME_00040661, PSME_00040714, PSME_00040793, PSME_00040858, PSME_00040994, PSME_00041089, PSME_00041092, PSME_00041104, PSME_00041110, PSME_00041148, PSME_00041207,
PSME_00041239, PSME_00041279, PSME_00041311, PSME_00041387, PSME_00041448, PSME_00041544, PSME_00041615, PSME_00041620, PSME_00041722, PSME_00041724, PSME_00041833, PSME_00041896, PSME_00041971, PSME_00041973, PSME_00041974, PSME_00041979, PSME_00042047, PSME_00042051, PSME_00042103, PSME_00042108, PSME_00042121, PSME_00042146, PSME_00042378, PSME_00042443, PSME_00042449,
PSME_00042468, PSME_00042508, PSME_00042567, PSME_00042677, PSME_00042859, PSME_00042866, PSME_00042898, PSME_00042901, PSME_00042982, PSME_00043043, PSME_00043061, PSME_00043062, PSME_00043082, PSME_00043103, PSME_00043110, PSME_00043115, PSME_00043152, PSME_00043153, PSME_00043161, PSME_00043173, PSME_00043196, PSME_00043242, PSME_00043257, PSME_00043306, PSME_00043389,
PSME_00043403, PSME_00043405, PSME_00043564, PSME_00043598, PSME_00043603, PSME_00043674, PSME_00043703, PSME_00043752, PSME_00043825, PSME_00043861, PSME_00043867, PSME_00043870, PSME_00043920, PSME_00043924, PSME_00043954, PSME_00043955, PSME_00044015, PSME_00044077, PSME_00044094, PSME_00044095, PSME_00044141, PSME_00044162, PSME_00044166, PSME_00044175, PSME_00044178,
PSME_00044205, PSME_00044239, PSME_00044292, PSME_00044377, PSME_00044438, PSME_00044539, PSME_00044688, PSME_00044773, PSME_00044800, PSME_00044876, PSME_00044908, PSME_00044935, PSME_00044945, PSME_00045013, PSME_00045021, PSME_00045102, PSME_00045116, PSME_00045144, PSME_00045193, PSME_00045242, PSME_00045247, PSME_00045391, PSME_00045419, PSME_00045428, PSME_00045443,
PSME_00045457, PSME_00045499, PSME_00045556, PSME_00045597, PSME_00045643, PSME_00045657, PSME_00045659, PSME_00045705, PSME_00045726, PSME_00045755, PSME_00045819, PSME_00045820, PSME_00045829, PSME_00045914, PSME_00045961, PSME_00046029, PSME_00046126, PSME_00046127, PSME_00046151, PSME_00046169, PSME_00046176, PSME_00046193, PSME_00046194, PSME_00046208, PSME_00046213,
PSME_00046323, PSME_00046419, PSME_00046469, PSME_00046538, PSME_00046540, PSME_00046628, PSME_00046667, PSME_00046669, PSME_00046703, PSME_00046761, PSME_00046849, PSME_00046872, PSME_00047028, PSME_00047031, PSME_00047032, PSME_00047061, PSME_00047081, PSME_00047125, PSME_00047128, PSME_00047284, PSME_00047380, PSME_00047394, PSME_00047395, PSME_00047421, PSME_00047429,
PSME_00047458, PSME_00047523, PSME_00047584, PSME_00047614, PSME_00047738, PSME_00047871, PSME_00047872, PSME_00047881, PSME_00047928, PSME_00047932, PSME_00047970, PSME_00048010, PSME_00048015, PSME_00048116, PSME_00048125, PSME_00048209, PSME_00048232, PSME_00048278, PSME_00048412, PSME_00048459, PSME_00048461, PSME_00048469, PSME_00048506, PSME_00048528, PSME_00048560,
PSME_00048593, PSME_00048617, PSME_00048672, PSME_00048681, PSME_00048732, PSME_00048819, PSME_00048872, PSME_00048885, PSME_00048893, PSME_00048899, PSME_00048904, PSME_00048952, PSME_00048971, PSME_00048997, PSME_00049090, PSME_00049093, PSME_00049353, PSME_00049369, PSME_00049387, PSME_00049406, PSME_00049469, PSME_00049535, PSME_00049536, PSME_00049549, PSME_00049588,
PSME_00049908, PSME_00049919, PSME_00049935, PSME_00049959, PSME_00049964, PSME_00049983, PSME_00050118, PSME_00050123, PSME_00050175, PSME_00050202, PSME_00050228, PSME_00050275, PSME_00050408, PSME_00050450, PSME_00050721, PSME_00050722, PSME_00050787, PSME_00050830, PSME_00050885, PSME_00050939, PSME_00050968, PSME_00051031, PSME_00051112, PSME_00051159, PSME_00051196,
PSME_00051222, PSME_00051238, PSME_00051275, PSME_00051281, PSME_00051287, PSME_00051300, PSME_00051354, PSME_00051361, PSME_00051425, PSME_00051551, PSME_00051685, PSME_00051703, PSME_00051769, PSME_00051964, PSME_00052012, PSME_00052071, PSME_00052189, PSME_00052200, PSME_00052286, PSME_00052392, PSME_00052480, PSME_00052481, PSME_00052498, PSME_00052550, PSME_00052656,
PSME_00052658, PSME_00052667, PSME_00052675, PSME_00052706, PSME_00052714, PSME_00052719, PSME_00052770, PSME_00052929, PSME_00052931, PSME_00053089, PSME_00053133, PSME_00053214, PSME_00053404, PSME_00053421, PSME_00053435, PSME_00053680, PSME_00053718, PSME_00053725, PSME_00053732, PSME_00054046, PSME_00054057, PSME_00054207, PSME_00054225, PSME_00054362, PSME_00054371,
PSME_00054515, PSME_00054607, PSME_00054611, PSME_00054717, PSME_00054775, PSME_00054813, PSME_00054901, PSME_00054961, PSME_00054993, PSME_00055026, PSME_00055034, PSME_00055046, PSME_00055051, PSME_00055067, PSME_00055215, PSME_00055248, PSME_00055316, PSME_00055463, PSME_00055593, PSME_00055619, PSME_00055625, PSME_00055631, PSME_00055636, PSME_00055657, PSME_00055845,
PSME_00055979, PSME_00056032, PSME_00056157, PSME_00056181, PSME_00056433, PSME_00056501, PSME_00056511, PSME_00056598, PSME_00056717, PSME_00056882, PSME_00056975, PSME_00057049, PSME_00057066, PSME_00057151
